N(7)-methylguanine-tRNA biosynthesis in Daejeonella rubra

Class: tRNA modification. Proteins placed by automatic annotation (unreviewed entries).

Member: tRNA (guanine(46)-N(7))-methyltransferase (EC 2.1.1.33). Genes: trmB (SAMN05421813_10836, A0A1G9RIG6)
  guanosine(46) in tRNA + S-adenosyl-L-methionine = N(7)-methylguanosine(46) in tRNA + S-adenosyl-L-homocysteine [RHEA:42708]
